Tricarboxylic acid cycle in Effusibacillus lacus

Class: Carbohydrate metabolism. Proteins placed by automatic annotation (unreviewed entries).

Sub-pathway: (S)-malate from fumarate
Step 1 of 1: fumarate hydratase (EC 4.2.1.2). Genes: fumC (EFBL_3286, A0A292YQX8)
  (S)-malate = fumarate + H2O [RHEA:12460]

Sub-pathway: isocitrate from oxaloacetate
Step 1 of 2: citrate synthase (unknown stereospecificity) (EC 2.3.3.16); citrate (Si)-synthase (EC 2.3.3.1). Genes: A0A292YQE1
  oxaloacetate + acetyl-CoA + H2O = citrate + CoA + H(+) [RHEA:16845]
Step 2 of 2: aconitate hydratase (EC 4.2.1.3); 2-methylisocitrate dehydratase (EC 4.2.1.99). Genes: EFBL_2368 (A0A292YI63)
  citrate = D-threo-isocitrate [RHEA:10336]
  (2S,3R)-3-hydroxybutane-1,2,3-tricarboxylate = 2-methyl-cis-aconitate + H2O [RHEA:17941]

Sub-pathway: succinate from succinyl-CoA (ligase route)
Step 1 of 1: succinate--CoA ligase (ADP-forming) (EC 6.2.1.5); succinate--CoA ligase (GDP-forming) (EC 6.2.1.4). Genes: sucC (EFBL_3106, A0A292YJZ7), sucD (EFBL_3107, A0A292YNC8)
  succinate + ATP + CoA = succinyl-CoA + ADP + phosphate [RHEA:17661]
  GTP + succinate + CoA = succinyl-CoA + GDP + phosphate [RHEA:22120]
